One subsystem of EMBL GEMs Geodermatophilus telluris DSM 45421, a genome-scale metabolic model of Geodermatophilus telluris DSM 45421: 9 reactions and 12 genes.
The model file names no subsystems; reactions are grouped by the subsystem or pathway that their identifiers have in BiGG, VMH, KEGG or MetaCyc, so a group may be only a fragment of its pathway.

reaction | equation | compartment | EC | gene rule | PMID
D-serine dehydrogenase | NADP+ + D-Serine ⇌ 2-Aminomalonate semialdehyde + H+ + NADPH | cytosol | - | WP_091363121.1 | -
L-serine dehydrogenase | NADP+ + L-Serine ⇌ 2-Aminomalonate semialdehyde + H+ + NADPH | cytosol | 1.1.1.276 | WP_091363121.1 | -
Glycerate kinase | ATP + (R)-Glycerate → D-Glycerate 2-phosphate + ADP + H+ | cytosol | 2.7.1.31 | WP_091366602.1 | -
Phosphoglycerate dehydrogenase | 3-Phospho-D-glycerate + NAD+ → 3-Phosphohydroxypyruvate + H+ + NADH | cytosol | 1.1.1.95 | WP_091362415.1 or WP_091368733.1 | -
Phosphoserine transaminase | 3-Phosphohydroxypyruvate + L-Glutamate → 2-Oxoglutarate + O-Phospho-L-serine | cytosol | 2.6.1.52 | WP_091364884.1 | -
Phosphoserine phosphatase (L-serine) | H2O + O-Phospho-L-serine → Phosphate + L-Serine | cytosol | 3.1.3.3 | WP_091363885.1 or WP_091365609.1 | -
Glycine hydroxymethyltransferase, reversible | L-Serine + 5,6,7,8-Tetrahydrofolate ⇌ Glycine + H2O + 5,10-Methylenetetrahydrofolate | cytosol | 2.1.2.1 | WP_091367386.1 or WP_091367473.1 | -
L-serine deaminase | L-Serine → Ammonium + Pyruvate | cytosol | 4.3.1.19 | WP_091365036.1 or WP_091367481.1 | -
L-threonine dehydrogenase | NAD+ + L-Threonine → L-2-Amino-3-oxobutanoate + H+ + NADH | cytosol | 1.1.1.103 | WP_091366624.1 | -

Subsystem: Glycine and Serine Metabolism